L-arginine biosynthesis in Allobosea lupini

Class: Amino-acid biosynthesis. Proteins placed by automatic annotation (unreviewed entries).

Sub-pathway: N(2)-acetyl-L-ornithine from L-glutamate
Step 1 of 4: amino-acid N-acetyltransferase (EC 2.3.1.1); glutamate N-acetyltransferase (EC 2.3.1.35). Genes: argJ (SAMN04515666_106447, A0A1H7UWK6)
  L-glutamate + acetyl-CoA = N-acetyl-L-glutamate + CoA + H(+) [RHEA:24292]
  N(2)-acetyl-L-ornithine + L-glutamate = N-acetyl-L-glutamate + L-ornithine [RHEA:15349]
Step 2 of 4: acetylglutamate kinase (EC 2.7.2.8). Genes: argB (SAMN04515666_106144, A0A1H7U7E4)
  N-acetyl-L-glutamate + ATP = N-acetyl-L-glutamyl 5-phosphate + ADP [RHEA:14629]
Step 3 of 4: N-acetyl-gamma-glutamyl-phosphate reductase (EC 1.2.1.38). Genes: argC (SAMN04515666_101750, A0A1H7HSN7), argC (SAMN04515666_106251, A0A1H7UGB3)
  N-acetyl-L-glutamate 5-semialdehyde + phosphate + NADP(+) = N-acetyl-L-glutamyl 5-phosphate + NADPH + H(+) [RHEA:21588]
Step 4 of 4: acetylornithine transaminase (EC 2.6.1.11). Genes: argD (SAMN04515666_104359, A0A1H7RE98)
  N(2)-acetyl-L-ornithine + 2-oxoglutarate = N-acetyl-L-glutamate 5-semialdehyde + L-glutamate [RHEA:18049]

Sub-pathway: carbamoyl phosphate from bicarbonate
Step 1 of 1: carbamoyl-phosphate synthase (glutamine-hydrolyzing) (EC 6.3.5.5). Genes: carA (SAMN04515666_11631, A0A1H7ZYA4)
  hydrogencarbonate + L-glutamine + 2 ATP + H2O = carbamoyl phosphate + L-glutamate + 2 ADP + phosphate + 2 H(+) [RHEA:18633]
  L-glutamine + H2O = L-glutamate + NH4(+) [RHEA:15889]
Step 1 of 1: carbamoyl-phosphate synthase (glutamine-hydrolyzing) (EC 6.3.5.5); carbamoyl-phosphate synthase (ammonia) (EC 6.3.4.16). Genes: carB (SAMN04515666_11654, A0A1H7ZX57)
  hydrogencarbonate + L-glutamine + 2 ATP + H2O = carbamoyl phosphate + L-glutamate + 2 ADP + phosphate + 2 H(+) [RHEA:18633]
  hydrogencarbonate + NH4(+) + 2 ATP = carbamoyl phosphate + 2 ADP + phosphate + 2 H(+) [RHEA:18029]

Sub-pathway: L-arginine from L-ornithine and carbamoyl phosphate
Step 2 of 3: argininosuccinate synthase (EC 6.3.4.5). Genes: argG (SAMN04515666_103350, A0A1H7P2R0)
  L-citrulline + L-aspartate + ATP = 2-(N(omega)-L-arginino)succinate + AMP + diphosphate + H(+) [RHEA:10932]
Step 3 of 3: argininosuccinate lyase (EC 4.3.2.1). Genes: SAMN04515666_102779 (A0A1H7M9Z7), argH (SAMN04515666_103180, A0A1H7NKJ6), argH (SAMN04515666_105152, A0A1H7SPR9), argH (SAMN04515666_107106, A0A1H7VHC6)
  2-(N(omega)-L-arginino)succinate = fumarate + L-arginine [RHEA:24020]
